Pathway: Carbapenem biosynthesis - Pseudolabrys taiwanensis
KEGG pathway ptaw00332
Organism: Pseudolabrys taiwanensis (Prokaryotes > Bacteria > Alphaproteobacteria > Pseudolabrys)
The steps and any description are KEGG's general ones. This genome's genes are matched to them by orthology.
Class: Metabolism > Biosynthesis of other secondary metabolites

[Reactions]
  L-Glutamate => L-Glutamyl 5-phosphate. ATP + L-Glutamate <=> ADP + L-Glutamyl 5-phosphate (R00239, EC 2.7.2.11). Catalysed by glutamate 5-kinase: DW352_20180.
  L-Glutamyl 5-phosphate => L-Glutamate 5-semialdehyde. L-Glutamate 5-semialdehyde + Orthophosphate + NADP+ <=> L-Glutamyl 5-phosphate + NADPH + H+ (R03313, EC 1.2.1.41). Catalysed by glutamate-5-semialdehyde dehydrogenase: DW352_12410, DW352_20160.
